# Phytohormone action > abscisic acid > biosynthesis > xanthoxin oxidase (ABA2)

Organism: Asparagus officinalis
Source: MapMan bin assignment (PLAZA 5.0)

Genes assigned to this bin (1):
- evm.TU.AsparagusV1_07.3681.V1.1

Identifier: 11.1.1.5
Parent bin: Phytohormone action > abscisic acid > biosynthesis
